# RNA biosynthesis > RNA polymerase II-dependent transcription > RNA polymerase-II phosphorylation/dephosphorylation > CTDK-I protein kinase complex > T-class cyclin regulatory component

Organism: Chara braunii
Source: MapMan bin assignment (PLAZA 5.0)

Genes assigned to this bin (1):
- CBR_g44491

Identifier: 15.3.2.1.2
Parent bin: RNA biosynthesis > RNA polymerase II-dependent transcription > RNA polymerase-II phosphorylation/dephosphorylation > CTDK-I protein kinase complex
